A KEGG organism pathway
Organism: Azospirillum baldaniorum Sp245 (Prokaryotes > Bacteria > Alphaproteobacteria > Azospirillum)
Derived from the reference map by orthology, which does not show that the pathway is active here.

Reaction sequence 1:
(1) Pyruvate + Thiamin diphosphate => 2-(alpha-Hydroxyethyl)thiamine diphosphate. Pyruvate + Thiamin diphosphate <=> 2-(alpha-Hydroxyethyl)thiamine diphosphate + CO2 (R00014, EC 1.2.4.1). Catalysed by pyruvate dehydrogenase E1 component subunit alpha: pdhA (AZOBR_p1180036); pyruvate dehydrogenase E1 component subunit beta: pdhB (AZOBR_p1180037); pyruvate dehydrogenase E1 component: AZOBR_p230043.
(2) 2-(alpha-Hydroxyethyl)thiamine diphosphate + Enzyme N6-(lipoyl)lysine <=> [Dihydrolipoyllysine-residue acetyltransferase] S-acetyldihydrolipoyllysine + Thiamin diphosphate (R03270, EC 1.2.4.1). Catalysed by pyruvate dehydrogenase E1 component subunit alpha: pdhA; pyruvate dehydrogenase E1 component subunit beta: pdhB; pyruvate dehydrogenase E1 component: AZOBR_p230043.
(3) [Dihydrolipoyllysine-residue acetyltransferase] S-acetyldihydrolipoyllysine => Acetyl-CoA + Enzyme N6-(dihydrolipoyl)lysine. Acetyl-CoA + Enzyme N6-(dihydrolipoyl)lysine <=> CoA + [Dihydrolipoyllysine-residue acetyltransferase] S-acetyldihydrolipoyllysine (R02569, EC 2.3.1.12). Catalysed by pyruvate dehydrogenase E2 component (dihydrolipoyllysine-residue acetyltransferase): acoC (AZOBR_50036), AZOBR_p110001, AZOBR_p310092.
Alternative to steps 1-3: Pyruvate => Acetyl-CoA. Pyruvate + CoA + NAD+ <=> Acetyl-CoA + CO2 + NADH + H+ (R00209, EC 1.2.1.104). Catalysed by pyruvate dehydrogenase E1 component subunit alpha: pdhA; pyruvate dehydrogenase E1 component subunit beta: pdhB; pyruvate dehydrogenase E1 component: AZOBR_p230043; dihydrolipoyl dehydrogenase: lpdA (AZOBR_40292), lpdA (AZOBR_p110002); pyruvate dehydrogenase E2 component (dihydrolipoyllysine-residue acetyltransferase): acoC, AZOBR_p110001, AZOBR_p310092.
(4) Enzyme N6-(dihydrolipoyl)lysine <=> Enzyme N6-(lipoyl)lysine. Enzyme N6-(dihydrolipoyl)lysine + NAD+ <=> Enzyme N6-(lipoyl)lysine + NADH + H+ (R07618, EC 1.8.1.4). Catalysed by dihydrolipoyl dehydrogenase: lpdA.

Reaction sequence 2:
(1) Octanoyl-[acp] => [Lipoyl-carrier protein E2]-N6-octanoyl-L-lysine. Octanoyl-[acp] + Lipoyl-carrier protein E2 <=> [Lipoyl-carrier protein E2]-N6-octanoyl-L-lysine + Acyl-carrier protein (R12427, EC 2.3.1.181). Catalysed by lipoyl(octanoyl) transferase: lipB (AZOBR_p440110).
(2) [Lipoyl-carrier protein E2]-N6-octanoyl-L-lysine => Enzyme N6-(dihydrolipoyl)lysine. [Lipoyl-carrier protein E2]-N6-octanoyl-L-lysine + [Fe-S] cluster scaffold protein carrying a [4Fe-4S]2+ cluster + 2 S-Adenosyl-L-methionine + 2 Reduced [2Fe-2S] ferredoxin + 8 H+ <=> Enzyme N6-(dihydrolipoyl)lysine + [Fe-S] cluster scaffold protein + 2 Hydrogen sulfide + 4 Fe2+ + 2 L-Methionine + 2 5'-Deoxyadenosine + 2 Oxidized [2Fe-2S] ferredoxin (R12423, EC 2.8.1.8). Catalysed by lipoyl synthase: lipA (AZOBR_50039), lipA (AZOBR_p110003).
(3) From the substrate of step 1: Octanoyl-[acp] => [Glycine cleavage system H]-N6-octanoyl-L-lysine. Octanoyl-[acp] + Glycine cleavage system H <=> [Glycine cleavage system H]-N6-octanoyl-L-lysine + Acyl-carrier protein (R12428, EC 2.3.1.181). Catalysed by lipoyl(octanoyl) transferase: lipB.
(4) [Glycine cleavage system H]-N6-octanoyl-L-lysine => Dihydrolipoylprotein. [Glycine cleavage system H]-N6-octanoyl-L-lysine + [Fe-S] cluster scaffold protein carrying a [4Fe-4S]2+ cluster + 2 S-Adenosyl-L-methionine + 2 Reduced [2Fe-2S] ferredoxin + 8 H+ <=> Dihydrolipoylprotein + [Fe-S] cluster scaffold protein + 2 Hydrogen sulfide + 4 Fe2+ + 2 L-Methionine + 2 5'-Deoxyadenosine + 2 Oxidized [2Fe-2S] ferredoxin (R12424, EC 2.8.1.8). Catalysed by lipoyl synthase: lipA.

Reaction sequence 3 (genes listed for only part of it):
(1) Glycine + Lipoylprotein => [Protein]-S8-aminomethyldihydrolipoyllysine + CO2. Reaction R03425. No gene is listed for this step.
(2) [Protein]-S8-aminomethyldihydrolipoyllysine + Tetrahydrofolate <=> Dihydrolipoylprotein + 5,10-Methylenetetrahydrofolate + Ammonia (R04125, EC 2.1.2.10). Catalysed by glycine cleavage system T protein (aminomethyltransferase): gcvT (AZOBR_150031).
(3) Dihydrolipoylprotein <=> Lipoylprotein. Dihydrolipoylprotein + NAD+ <=> Lipoylprotein + NADH + H+ (R03815, EC 1.8.1.4). Catalysed by dihydrolipoyl dehydrogenase: lpdA.
(4) From the substrate of step 2: Glycine + Tetrahydrofolate => Ammonia + 5,10-Methylenetetrahydrofolate. Glycine + Tetrahydrofolate + NAD+ <=> 5,10-Methylenetetrahydrofolate + Ammonia + CO2 + NADH + H+ (R01221, EC 1.4.1.27). Catalysed by dihydrolipoyl dehydrogenase: lpdA; glycine cleavage system T protein (aminomethyltransferase): gcvT; glycine cleavage system H protein: gcvH (AZOBR_150030).

Further reactions:
2-Oxoglutarate + Thiamin diphosphate => 3-Carboxy-1-hydroxypropyl-ThPP. 2-Oxoglutarate + Thiamin diphosphate <=> 3-Carboxy-1-hydroxypropyl-ThPP + CO2 (R00621, EC 1.2.4.2). Catalysed by 2-oxoglutarate dehydrogenase E1 component: sucA (AZOBR_200166), AZOBR_p410031.
3-Carboxy-1-hydroxypropyl-ThPP + Enzyme N6-(lipoyl)lysine <=> [Dihydrolipoyllysine-residue succinyltransferase] S-succinyldihydrolipoyllysine + Thiamin diphosphate (R03316, EC 1.2.4.2). Catalysed by 2-oxoglutarate dehydrogenase E1 component: sucA, AZOBR_p410031.
[Dihydrolipoyllysine-residue succinyltransferase] S-glutaryldihydrolipoyllysine => Enzyme N6-(dihydrolipoyl)lysine + Glutaryl-CoA. Glutaryl-CoA + Enzyme N6-(dihydrolipoyl)lysine <=> CoA + [Dihydrolipoyllysine-residue succinyltransferase] S-glutaryldihydrolipoyllysine (R02571, EC 2.3.1.61). Catalysed by 2-oxoglutarate dehydrogenase E2 component (dihydrolipoamide succinyltransferase): sucB (AZOBR_200167).
[Dihydrolipoyllysine-residue succinyltransferase] S-succinyldihydrolipoyllysine => Succinyl-CoA + Enzyme N6-(dihydrolipoyl)lysine. Succinyl-CoA + Enzyme N6-(dihydrolipoyl)lysine <=> CoA + [Dihydrolipoyllysine-residue succinyltransferase] S-succinyldihydrolipoyllysine (R02570, EC 2.3.1.61). Catalysed by 2-oxoglutarate dehydrogenase E2 component (dihydrolipoamide succinyltransferase): sucB.

Compounds on the reference map, across all species:
CO2; Ammonia; Pyruvate; Acetyl-CoA; 2-Oxoglutarate; Glycine; Thiamin diphosphate; Succinyl-CoA; Tetrahydrofolate; 3-Methyl-2-oxobutanoic acid; 5,10-Methylenetetrahydrofolate; 4-Methyl-2-oxopentanoate; 2-Oxoadipate; Glutaryl-CoA; 2-Methylpropanoyl-CoA; (S)-3-Methyl-2-oxopentanoic acid; [Protein]-S8-aminomethyldihydrolipoyllysine; Octanoyl-CoA; Lipoylprotein; Dihydrolipoate; 3-Methylbutanoyl-CoA; Dihydrolipoylprotein; 2-(alpha-Hydroxyethyl)thiamine diphosphate; 3-Carboxy-1-hydroxypropyl-ThPP; Octanoyl-[acp]; [Dihydrolipoyllysine-residue succinyltransferase] S-glutaryldihydrolipoyllysine; Octanoic acid; Enzyme N6-(lipoyl)lysine; Enzyme N6-(dihydrolipoyl)lysine; 3-Methyl-1-hydroxybutyl-ThPP; [Dihydrolipoyllysine-residue (2-methylpropanoyl)transferase] S-(3-methylbutanoyl)dihydrolipoyllysine; 2-Methyl-1-hydroxypropyl-ThPP; [Dihydrolipoyllysine-residue (2-methylpropanoyl)transferase] S-(2-methylpropanoyl)dihydrolipoyllysine; 2-Methyl-1-hydroxybutyl-ThPP; [Dihydrolipoyllysine-residue (2-methylpropanoyl)transferase] S-(2-methylbutanoyl)dihydrolipoyllysine; (S)-2-Methylbutanoyl-CoA; Lipoyl-AMP; (R)-Lipoate; [Dihydrolipoyllysine-residue succinyltransferase] S-succinyldihydrolipoyllysine; [Dihydrolipoyllysine-residue acetyltransferase] S-acetyldihydrolipoyllysine; [Glycine cleavage system H]-N6-octanoyl-L-lysine; [Lipoyl-carrier protein E2]-N6-octanoyl-L-lysine; Dihydrolipoyl-AMP; 4-Carboxy-1-hydroxybutyryl-ThPP

The pathway described above: Lipoic acid metabolism - Azospirillum baldaniorum Sp245
KEGG pathway abs00785
Class: Metabolism > Metabolism of cofactors and vitamins

Modules complete in this genome:
Pyruvate oxidation, pyruvate => acetyl-CoA (M00307)
Lipoic acid biosynthesis, plants and bacteria, octanoyl-ACP => dihydrolipoyl-E2/H (M00881)

Related pathways:
Citrate cycle (TCA cycle); Fatty acid biosynthesis; Glycine, serine and threonine metabolism; Valine, leucine and isoleucine degradation; Lysine degradation; Pyruvate metabolism
